Glutathione biosynthesis in Usitatibacter palustris

Class: Sulfur metabolism. Proteins placed by automatic annotation (unreviewed entries).

Sub-pathway: glutathione from L-cysteine and L-glutamate
Step 2 of 2: glutathione synthase (EC 6.3.2.3). Genes: gshB (DSM104440_03726, A0A6M4HB27)
  gamma-L-glutamyl-L-cysteine + glycine + ATP = glutathione + ADP + phosphate + H(+) [RHEA:13557]
